Coenzyme metabolism > iron-sulfur cluster assembly machinery > plastid-to-cytosol iron-sulfur cluster transfer
Erigeron canadensis, MapMan bin assignment (PLAZA 5.0)

Identifier: 7.11.4
Parent bin: Coenzyme metabolism > iron-sulfur cluster assembly machinery
Child terms with annotated genes: Coenzyme metabolism > iron-sulfur cluster assembly machinery > plastid-to-cytosol iron-sulfur cluster transfer > transfer factor (NEET) (1)

Coenzyme metabolism > iron-sulfur cluster assembly machinery > plastid-to-cytosol iron-sulfur cluster transfer > transfer factor (NEET) (1):
ECA238G2893
